Organism: Anthoceros agrestis
Source: MapMan bin assignment (PLAZA 5.0)

Genes assigned to this bin (3):
- AagrBONN_evm.TU.Sc2ySwM_117.3752
- AagrBONN_evm.TU.Sc2ySwM_368.606
- AagrBONN_evm.TU.Sc2ySwM_340.361

MapMan bin: RNA processing > organelle machinery > RNA modification > tRNA modification > MnmA pathway > tRNA thiouridylase
Identifier: 16.11.3.1.1.1
Parent bin: RNA processing > organelle machinery > RNA modification > tRNA modification > MnmA pathway
